# Solute transport > channels > MIP family > X-intrinsic protein (XIP)

Organism: Marchantia polymorpha
Source: MapMan bin assignment (MapMan store resource 538)

Genes assigned to this bin (1):
- mapoly0004s0233

Identifier: 24.3.1.5
Parent bin: Solute transport > channels > MIP family
